Gut microbiome atlas model msp_0617: Fatty acid biosynthesis
Organism: unclassified Sutterellaceae (metagenomic species pangenome msp_0617)
41 reactions.
The model file names no subsystems; reactions are grouped by the subsystem or pathway that their identifiers have in BiGG, VMH, KEGG or MetaCyc, so a group may be only a fragment of its pathway.

1. Acetyl-CoA:carbon-dioxide ligase (ADP-forming) (rxn00533), EC 6.4.1.2
   ATP + Acetyl-CoA + H2CO3 <=> ADP + Phosphate + H+ + Malonyl-CoA  (cytosol)

2. malonyl-ACP:[acyl-carrier-protein] transferase (rxn05465), EC 2.3.1.0, 2.3.1.39, 2.3.1.85, 2.3.1.86
   Malonyl-CoA + ACP <=> CoA + Malonyl-acyl-carrierprotein-  (cytosol)

3. Octanoyl-[acyl-carrier protein]:malonyl-[acyl-carrier-protein] (rxn05343), EC 2.3.1.41, 2.3.1.85, 2.3.1.86, 2.3.1.179, 2.3.1.180
   H+ + Octanoyl-ACP + Malonyl-acyl-carrierprotein- => CO2 + 3-oxodecanoyl-acp + ACP  (cytosol)

4. (3R)-3-Hydroxydecanoyl-[acyl-carrier-protein]:NADP+ oxidoreductase (rxn05338), EC 1.1.1.100, 2.3.1.85, 2.3.1.86
   NADPH + H+ + 3-oxodecanoyl-acp => NADP + (R)-3-Hydroxydecanoyl-[acyl-carrier protein]  (cytosol)

5. (3R)-3-Hydroxybutanoyl-[acyl-carrier-protein] hydro-lyase (rxn05333), EC 2.3.1.85, 2.3.1.86, 4.2.1.58, 4.2.1.60, 4.2.1.61
   (R)-3-Hydroxydecanoyl-[acyl-carrier protein] <=> H2O + (2E)-Decenoyl-[acp]  (cytosol)

6. Decanoyl-[acyl-carrier protein]:malonyl-CoA (rxn05327), EC 1.3.1.9, 2.3.1.86
   NADH + H+ + (2E)-Decenoyl-[acp] => NAD + Decanoyl-ACP  (cytosol)

7. Decanoyl-[acyl-carrier protein]:malonyl-[acyl-carrier-protein] (rxn05348), EC 2.3.1.41, 2.3.1.85, 2.3.1.86, 2.3.1.179, 2.3.1.180
   H+ + Decanoyl-ACP + Malonyl-acyl-carrierprotein- => CO2 + 3-oxododecanoyl-acp + ACP  (cytosol)

8. (3R)-3-Hydroxydodecanoyl-[acyl-carrier-protein]:NADP+ oxidoreductase (rxn05340), EC 1.1.1.100, 2.3.1.85, 2.3.1.86
   NADPH + H+ + 3-oxododecanoyl-acp => NADP + D-3-Hydroxydodecanoyl-[acp]  (cytosol)

9. (3R)-3-Hydroxybutanoyl-[acyl-carrier-protein] hydro-lyase (rxn05331), EC 2.3.1.85, 2.3.1.86, 4.2.1.58, 4.2.1.60, 4.2.1.61
   D-3-Hydroxydodecanoyl-[acp] <=> H2O + (2E)-Dodecenoyl-[acp]  (cytosol)

10. Dodecanoyl-[acyl-carrier protein]:malonyl-CoA (rxn05324), EC 1.3.1.9, 2.3.1.86
   NADH + H+ + (2E)-Dodecenoyl-[acp] => NAD + Dodecanoyl-ACP  (cytosol)

11. dodecanoyl-[acyl-carrier-protein]:malonyl-[acyl-carrier-protein] (rxn05345), EC 2.3.1.41, 2.3.1.85, 2.3.1.86, 2.3.1.179, 2.3.1.180
   H+ + Dodecanoyl-ACP + Malonyl-acyl-carrierprotein- => CO2 + 3-oxotetradecanoyl-acp + ACP  (cytosol)

12. (3R)-3-Hydroxytetradecanoyl-[acyl-carrier-protein]:NADP+ (rxn05342), EC 1.1.1.100, 2.3.1.85, 2.3.1.86
   NADPH + H+ + 3-oxotetradecanoyl-acp => NADP + HMA  (cytosol)

13. (3R)-3-Hydroxypalmitoyl-[acyl-carrier-protein] hydro-lyase (rxn05335), EC 2.3.1.85, 2.3.1.86, 4.2.1.61
   HMA <=> H2O + (2E)-Tetradecenoyl-[acp]  (cytosol)

14. Tetradecanoyl-[acyl-carrier protein]:malonyl-CoA (rxn05323), EC 1.3.1.9, 2.3.1.86
   NADH + H+ + (2E)-Tetradecenoyl-[acp] => NAD + Myristoyl-ACP  (cytosol)

15. Tetradecanoyl-[acyl-carrier protein]:malonyl-[acyl-carrier-protein] (rxn05344), EC 2.3.1.41, 2.3.1.85, 2.3.1.86, 2.3.1.179, 2.3.1.180
   H+ + Myristoyl-ACP + Malonyl-acyl-carrierprotein- => CO2 + 3-oxohexadecanoyl-acp + ACP  (cytosol)

16. (3R)-3-Hydroxypalmitoyl-[acyl-carrier-protein]:NADP+ oxidoreductase (rxn05336), EC 1.1.1.100, 2.3.1.85, 2.3.1.86
   NADPH + H+ + 3-oxohexadecanoyl-acp => NADP + R-3-hydroxypalmitoyl-acyl-carrierprotein-  (cytosol)

17. (3R)-3-Hydroxypalmitoyl-[acyl-carrier-protein] hydro-lyase (rxn05332), EC 2.3.1.85, 2.3.1.86, 4.2.1.61
   R-3-hydroxypalmitoyl-acyl-carrierprotein- <=> H2O + (2E)-Hexadecenoyl-[acp]  (cytosol)

18. Hexadecanoyl-[acyl-carrier protein]:malonyl-CoA (rxn05328), EC 1.3.1.9, 2.3.1.86
   NADH + H+ + (2E)-Hexadecenoyl-[acp] => NAD + hexadecanoyl-acp  (cytosol)

19. Hexadecanoyl-[acyl-carrier protein:malonyl-CoA (rxn05354), EC 1.3.1.10, 2.3.1.85
   NADPH + H+ + (2E)-Hexadecenoyl-[acp] => NADP + hexadecanoyl-acp  (cytosol)

20. Tetradecanoyl-[acyl-carrier protein]:malonyl-CoA (rxn05351), EC 1.3.1.10, 2.3.1.85
   NADPH + H+ + (2E)-Tetradecenoyl-[acp] => NADP + Myristoyl-ACP  (cytosol)

21. Dodecanoyl-[acyl-carrier protein]: malonyl-CoA (rxn05355), EC 1.3.1.10, 2.3.1.85
   NADPH + H+ + (2E)-Dodecenoyl-[acp] => NADP + Dodecanoyl-ACP  (cytosol)

22. Decanoyl-[acyl-carrier protein]:malonyl-CoA (rxn05356), EC 1.3.1.10, 2.3.1.85
   NADPH + H+ + (2E)-Decenoyl-[acp] => NADP + Decanoyl-ACP  (cytosol)

23. butyryl-[acyl-carrier protein]:malonyl-[acyl-carrier-protein] (rxn05346), EC 2.3.1.41, 2.3.1.85, 2.3.1.86, 2.3.1.179, 2.3.1.180
   H+ + Butyryl-ACP + Malonyl-acyl-carrierprotein- => CO2 + 3-Oxohexanoyl-[acp] + ACP  (cytosol)

24. (3R)-3-Hydroxyhexanoyl-[acyl-carrier-protein]:NADP+ oxidoreductase (rxn05337), EC 1.1.1.100, 2.3.1.85, 2.3.1.86
   NADPH + H+ + 3-Oxohexanoyl-[acp] => NADP + D-3-Hydroxyhexanoyl-[acp]  (cytosol)

25. (3R)-3-Hydroxybutanoyl-[acyl-carrier-protein] hydro-lyase (rxn05330), EC 2.3.1.85, 2.3.1.86, 4.2.1.58
   D-3-Hydroxyhexanoyl-[acp] <=> H2O + (2E)-Hexenoyl-[acp]  (cytosol)

26. Hexanoyl-[acyl-carrier protein]:malonyl-CoA (rxn05326), EC 1.3.1.9, 2.3.1.86
   NADH + H+ + (2E)-Hexenoyl-[acp] => NAD + Hexanoyl-ACP  (cytosol)

27. hexanoyl-[acyl-carrier protein]:malonyl-[acyl-carrier-protein] (rxn05350), EC 2.3.1.41, 2.3.1.85, 2.3.1.86, 2.3.1.179, 2.3.1.180
   H+ + Hexanoyl-ACP + Malonyl-acyl-carrierprotein- => CO2 + 3-oxooctanoyl-acp + ACP  (cytosol)

28. (3R)-3-Hydroxyoctanoyl-[acyl-carrier-protein]:NADP+ oxidoreductase (rxn05341), EC 1.1.1.100, 2.3.1.85, 2.3.1.86
   NADPH + H+ + 3-oxooctanoyl-acp => NADP + (R)-3-Hydroxyoctanoyl-[acyl-carrier protein]  (cytosol)

29. (3R)-3-Hydroxybutanoyl-[acyl-carrier-protein] hydro-lyase (rxn05334), EC 2.3.1.85, 2.3.1.86, 4.2.1.58, 4.2.1.59, 4.2.1.61
   (R)-3-Hydroxyoctanoyl-[acyl-carrier protein] <=> H2O + (2E)-Octenoyl-[acp]  (cytosol)

30. Octanoyl-[acyl-carrier protein]:malonyl-CoA (rxn05325), EC 1.3.1.9, 2.3.1.86
   NADH + H+ + (2E)-Octenoyl-[acp] => NAD + Octanoyl-ACP  (cytosol)

31. Octanoyl-[acyl-carrier protein]:malonyl-CoA (rxn05352), EC 1.3.1.10, 2.3.1.85
   NADPH + H+ + (2E)-Octenoyl-[acp] => NADP + Octanoyl-ACP  (cytosol)

32. Hexanoyl-[acyl-carrier protein]:oxoacyl- and enoyl-reducing and (rxn05357), EC 1.3.1.10, 2.3.1.85
   NADPH + H+ + (2E)-Hexenoyl-[acp] => NADP + Hexanoyl-ACP  (cytosol)

33. Acyl-[acyl-carrier-protein]:malonyl-[acyl-carrier-protein] (rxn05347), EC 2.3.1.41, 2.3.1.85, 2.3.1.86, 2.3.1.179, 2.3.1.180
   H+ + Malonyl-acyl-carrierprotein- + Acetyl-ACP => CO2 + Acetoacetyl-ACP + ACP  (cytosol)

34. (3R)-3-Hydroxybutanoyl-[acyl-carrier protein]:NADP+ oxidoreductase (rxn05339), EC 1.1.1.100, 2.3.1.85, 2.3.1.86
   NADP + (R)-3-Hydroxybutanoyl-[acyl-carrier protein] <=> NADPH + H+ + Acetoacetyl-ACP  (cytosol)

35. Palmitate:CoA ligase (AMP-forming) (rxn00947), EC 6.2.1.3
   ATP + CoA + H+ + Palmitate => PPi + AMP + Palmitoyl-CoA  (cytosol)

36. (3R)-3-Hydroxybutanoyl-[acyl-carrier-protein] hydro-lyase (rxn05329), EC 4.2.1.58
   (R)-3-Hydroxybutanoyl-[acyl-carrier protein] <=> H2O + But-2-enoyl-[acyl-carrier protein]  (cytosol)

37. Butyryl-[acyl-carrier protein]:malonyl-CoA (rxn05322), EC 1.3.1.9, 2.3.1.86
   NADH + H+ + But-2-enoyl-[acyl-carrier protein] => NAD + Butyryl-ACP  (cytosol)

38. Butyryl-[acyl-carrier protein]:malonyl-CoA (rxn05353), EC 1.3.1.10
   NADPH + H+ + But-2-enoyl-[acyl-carrier protein] => NADP + Butyryl-ACP  (cytosol)

39. 3oxoacyl-acp reductase (c18:0) (rxn07577), EC 1.1.1.100
   NADPH + H+ + 3-Oxostearoyl-[acp] => NADP + 3-Hydroxystearoyl-[acp]  (cytosol)

40. 3hydroxyacyl-acp dehydratase (c18:0) (rxn07578), EC 4.2.1.-
   H2O + (2E)-Octadecenoyl-[acp] => 3-Hydroxystearoyl-[acp]  (cytosol)

41. rxn07579, EC 1.3.1.-
   NADH + H+ + (2E)-Octadecenoyl-[acp] => NAD + Stearoyl-[acyl-carrier protein]  (cytosol)